Lipopolysaccharide Biosynthesis / Recycling in Chlamydia ibidis 10 1398 6
Subsystem of EMBL GEMs Chlamydia ibidis 10 1398 6, a genome-scale metabolic model of Chlamydia ibidis 10 1398 6. It holds 32 reactions and 9 genes.
The model file names no subsystems; reactions are grouped by the subsystem or pathway that their identifiers have in BiGG, VMH, KEGG or MetaCyc, so a group may be only a fragment of its pathway.

- D-Arabinose 5-phosphate + H2O + Phosphoenolpyruvate -> 3-Deoxy-D-manno-octulosonate 8-phosphate + Phosphate in the cytosol. 3-deoxy -D-manno-octulosonic -acid 8-phosphate synthase (EC 2.5.1.55), encoded by WP_020370738.1.
- H2O + 3-Deoxy-D-manno-octulosonate 8-phosphate -> 3-Deoxy-D-manno-2-octulosonate + Phosphate in the cytosol. 3-deoxy-manno-octulosonate-8-phosphatase (EC 3.1.3.45), no gene assigned.
- CTP + 3-Deoxy-D-manno-2-octulosonate -> CMP-3-deoxy-D-manno-octulosonate + Diphosphate in the cytosol. 3-deoxy-manno-octulosonate cytidylyltransferase (EC 2.7.7.38), encoded by WP_020370166.1.
- CMP-3-deoxy-D-manno-octulosonate + 2,3,2'3'-Tetrakis(beta-hydroxymyristoyl)-D-glucosaminyl-1,6-beta-D-glucosamine 1,4'-bisphosphate -> CMP + H+ + KDO-lipid IV(A) in the cytosol. 3-deoxy-D-manno-octulosonic acid transferase (EC 2.4.99.12), encoded by WP_020370219.1.
- CMP-3-deoxy-D-manno-octulosonate + KDO-lipid IV(A) -> CMP + H+ + KDO(2)-lipid IV(A) in the cytosol. 3-deoxy-D-manno-octulosonic acid transferase (EC 2.4.99.13), encoded by WP_020370219.1.
- Dodecanoyl-ACP (n-C12:0ACP) + KDO(2)-lipid IV(A) -> Acyl carrier protein + KDO(2)-lipid IV(A) with laurate in the cytosol. Endotoxin Synthesis (lauroyl transferase) (EC 2.3.1.241), no gene assigned.
- (R)-3-Hydroxytetradecanoyl-[acyl-carrier protein] + UDP-N-acetyl-D-glucosamine <-> Acyl carrier protein + UDP-3-O-(3-hydroxytetradecanoyl)-N-acetylglucosamine in the cytosol. UDP-N-acetylglucosamine acyltransferase (EC 2.3.1.129), encoded by WP_020370808.1 or (WP_020370109.1 and WP_020370808.1).
- H2O + UDP-3-O-(3-hydroxytetradecanoyl)-N-acetylglucosamine -> Acetate + UDP-3-O-(3-hydroxytetradecanoyl)-D-glucosamine in the cytosol. UDP-3-O-acetylglucosamine deacetylase (EC 3.5.1.108), encoded by WP_020370806.1.
- (R)-3-Hydroxytetradecanoyl-[acyl-carrier protein] + UDP-3-O-(3-hydroxytetradecanoyl)-D-glucosamine -> Acyl carrier protein + H+ + UDP-2,3-bis(3-hydroxytetradecanoyl)glucosamine in the cytosol. UDP-3-O-(3-hydroxymyristoyl)glucosamine acyltransferase (EC 2.3.1.191), encoded by WP_020370102.1.
- 2,3-Bis(3-hydroxytetradecanoyl)-beta-D-glucosaminyl 1-phosphate + UDP-2,3-bis(3-hydroxytetradecanoyl)glucosamine -> H+ + Lipid A Disaccharide + UDP in the cytosol. Lipid A disaccaride synthase (EC 2.4.1.182), encoded by WP_020370498.1.
- ATP + Lipid A Disaccharide -> ADP + H+ + 2,3,2'3'-Tetrakis(beta-hydroxymyristoyl)-D-glucosaminyl-1,6-beta-D-glucosamine 1,4'-bisphosphate in the cytosol. Tetraacyldisaccharide 4'kinase (EC 2.7.1.130), encoded by WP_020370937.1.
- H2O + UDP-2,3-bis(3-hydroxytetradecanoyl)glucosamine -> 2 H+ + 2,3-Bis(3-hydroxytetradecanoyl)-beta-D-glucosaminyl 1-phosphate + UMP in the cytosol. UDP-sugar hydrolase (EC 3.6.1.54), no gene assigned.
- KDO(2)-lipid IV(A) with laurate + Myristoyl-ACP (n-C14:0ACP) -> Acyl carrier protein + KDO(2)-lipid (A) in the cytosol. Endotoxin Synthesis (myristoyl transferase) (EC 2.3.1.243), no gene assigned.
- ADP-L-glycero-D-manno-heptose + KDO(2)-lipid (A) -> ADP + H+ + Heptosyl-kdo2-lipidA in the cytosol. Heptosyltransferase I (LPS core synthesis) (EC 2.4), no gene assigned.
- ADP-L-glycero-D-manno-heptose + Heptosyl-kdo2-lipidA -> ADP + H+ + Heptosyl-heptosyl-kdo2-lipidA in the cytosol. Heptosyltransferase II (LPS core synthesis) (EC 2), no gene assigned.
- ATP + Heptosyl-heptosyl-kdo2-lipidA -> ADP + H+ + Phospho-heptosyl-heptosyl-kdo2-lipidA in the cytosol. LPS heptose kinase I (LPS core synthesis), no gene assigned.
- ADP-L-glycero-D-manno-heptose + Phospho-heptosyl-heptosyl-kdo2-lipidA -> ADP + H+ + Heptosyl-phospho-heptosyl-heptosyl-kdo2-lipidA in the cytosol. Heptosyltransferase III (LPS core synthesis), no gene assigned.
- ATP + Heptosyl-phospho-heptosyl-heptosyl-kdo2-lipidA -> ADP + H+ + Phospho-heptosyl-phospho-heptosyl-heptosyl-kdo2-lipidA in the cytosol. LPS heptose kinase II (LPS core synthesis), no gene assigned.
- CMP-3-deoxy-D-manno-octulosonate + Phospho-heptosyl-phospho-heptosyl-heptosyl-kdo2-lipidA -> CMP + H+ + Kdo-phospho-heptosyl-phospho-heptosyl-heptosyl-kdo2-lipidA in the cytosol. 3-deoxy-D-manno-octulosonic acid transferase III (LPS core biosynthesis), no gene assigned.
- DTDP-L-rhamnose + Kdo-phospho-heptosyl-phospho-heptosyl-heptosyl-kdo2-lipidA -> DTDP + H+ + Inner core oligosaccharide lipid A (E coli) in the cytosol. Rhamnosyltransferase I (LPS core biosynthesis), no gene assigned.
- Inner core oligosaccharide lipid A (E coli) + UDPglucose -> Glucosyl-inner core oligosaccharide lipid A + H+ + UDP in the cytosol. Glucosyltransferase I (LPS core synthesis), no gene assigned.
- Glucosyl-inner core oligosaccharide lipid A + UDPglucose -> Galactosyl-glucosyl-inner core oligosaccharide lipid A + H+ + UDP in the cytosol. Galactosyltransferase I (LPS core synthesis), no gene assigned.
- Galactosyl-glucosyl-inner core oligosaccharide lipid A + UDPglucose -> Glucosyl-galactosyl-glucosyl-inner core oligosaccharide lipid A + H+ + UDP in the cytosol. Glucosyltransferase II (LPS core synthesis), no gene assigned.
- Glucosyl-galactosyl-glucosyl-inner core oligosaccharide lipid A + UDPglucose -> Glucosyl-glucosyl-galactosyl-glucosyl-inner core oligosaccharide lipid A + H+ + UDP in the cytosol. Glucosyltransferase III (LPS core synthesis), no gene assigned.
- ADP-L-glycero-D-manno-heptose + Glucosyl-glucosyl-galactosyl-glucosyl-inner core oligosaccharide lipid A -> ADP + Core oligosaccharide lipid A + H+ in the cytosol. Heptosyltransferase IV (LPS core synthesis) (EC 2.4.1.56), no gene assigned.
- ATP [cytosol] + Core oligosaccharide lipid A [cytosol] + H2O [cytosol] -> ADP [cytosol] + H+ [cytosol] + Phosphate [cytosol] + Core oligosaccharide lipid A [periplasm]. Core oligosaccharide lipid A transport via ABC system (periplasm), no gene assigned.
- ATP [cytosol] + H2O [cytosol] + Core oligosaccharide lipid A [periplasm] -> ADP [cytosol] + H+ [cytosol] + Phosphate [cytosol] + Core oligosaccharide lipid A [extracellular space]. Core oligosaccharide lipid A transport via ABC system (periplasm to extracellular), no gene assigned.
- Sedoheptulose 7-phosphate -> D-Glycero-D-manno-heptose 7-phosphate in the cytosol. Sedoheptulose 7-phosphate isomerase (EC 5.3.1.28), no gene assigned.
- ATP + D-Glycero-D-manno-heptose 7-phosphate -> ADP + D-Glycero-D-manno-heptose 1,7-bisphosphate + H+ in the cytosol. D-glycero-D-manno-heptose 7-phosphate kinase, no gene assigned.
- D-Glycero-D-manno-heptose 1,7-bisphosphate + H2O -> D-Glycero-D-manno-heptose 1-phosphate + Phosphate in the cytosol. D-glycero-D-manno-heptose 1,7-bisphosphate phosphatase, no gene assigned.
- ATP + D-Glycero-D-manno-heptose 1-phosphate + H+ -> ADP-D-glycero-D-manno-heptose + Diphosphate in the cytosol. D-glycero-D-manno-hepose 1-phosphate adenyltransferase (EC 2.7.7.70), no gene assigned.
- ADP-D-glycero-D-manno-heptose -> ADP-L-glycero-D-manno-heptose in the cytosol. ADP-D-glycero-D-manno-heptose epimerase (EC 5.1.3.20), no gene assigned.